AGORA2 Anaerostipes hadrus ERR2221197: NAD metabolism
Organism: Anaerostipes hadrus ERR2221197
15 reactions and 11 genes.

1. L-aspartate oxidase, EC 1.4.3.16
   L-aspartate + H2O + O2 => Hydrogen peroxide + Ammonium + Oxaloacetate  (cytosol)
   Genes: ERR2221197.contigs.RAST.CDS.1917

2. L-aspartate oxidase, EC 1.4.3.16
   L-aspartate + Fumarate => H+ + Iminoaspartate + Succinate  (cytosol)

3. quinolinate synthase, EC 4.1.99.-
   Dihydroxyacetone phosphate + Iminoaspartate => 2 H2O + phosphate + quinolinate(2-)  (cytosol)
   Genes: ERR2221197.contigs.RAST.CDS.1916

4. Nicotinate-Nucleotide Diphosphorylase (Carboxylating), EC 2.4.2.19
   2 H+ + 5-Phospho-alpha-D-ribose 1-diphosphate + quinolinate(2-) => CO2 + Nicotinate D-ribonucleotide + Diphosphate  (cytosol)
   Genes: ERR2221197.contigs.RAST.CDS.1918

5. Nicotinate-Nucleotide Adenylyltransferase, EC 2.7.7.1, 2.7.7.18
   ATP + H+ + Nicotinate D-ribonucleotide => Deamino-NAD+ + Diphosphate  (cytosol)
   Genes: ERR2221197.contigs.RAST.CDS.2440

6. NAD synthase (nh3), EC 6.3.1.5, 6.3.5.1
   ATP + Deamino-NAD+ + Ammonium => AMP + H+ + NAD+ + Diphosphate  (cytosol)
   Genes: ERR2221197.contigs.RAST.CDS.2607

7. NAD Synthase (Glutamine-Hydrolysing), EC 6.3.5.1
   ATP + Deamino-NAD+ + L-glutamine + H2O => AMP + L-glutamate + H+ + NAD+ + Diphosphate  (cytosol)
   Genes: ERR2221197.contigs.RAST.CDS.2607

8. Nicotinate-nucleotide dimethylbenzimidazole phosphoribosyltransferase, EC 2.4.2.21
   5,6-Dimethylbenzimidazole + Nicotinate D-ribonucleotide => N1-(5-Phospho-alpha-D-ribosyl)-5,6-dimethylbenzimidazole + H+ + Nicotinate  (cytosol)

9. NAPRTase, EC 2.4.2.11
   H+ + Nicotinate + 5-Phospho-alpha-D-ribose 1-diphosphate => Nicotinate D-ribonucleotide + Diphosphate  (cytosol)
   Genes: ERR2221197.contigs.RAST.CDS.590

10. nucleotide phosphatase, EC 2.4.2.1
   H+ + Nicotinate + alpha-D-Ribose 1-phosphate <=> Nicotinate D-ribonucleoside + phosphate  (cytosol)
   Genes: ERR2221197.contigs.RAST.CDS.2558 or ERR2221197.contigs.RAST.CDS.567 or ERR2221197.contigs.RAST.CDS.2126

11. L-aspartate oxidase, EC 1.4.3.16
   L-aspartate + O2 => Hydrogen peroxide + H+ + Iminoaspartate  (cytosol)
   Genes: ERR2221197.contigs.RAST.CDS.1917

12. NAD Kinase, EC 2.7.1.23
   ATP + NAD+ => ADP + H+ + NADP+  (cytosol)
   Genes: ERR2221197.contigs.RAST.CDS.1228

13. NAD kinase (dTTP), EC 2.7.1.23
   dTTP + NAD+ => dTDP + H+ + NADP+  (cytosol)
   Genes: ERR2221197.contigs.RAST.CDS.1228

14. Purine-Nucleoside Phosphorylase, EC 2.4.2.-, 2.4.2.1
   phosphate + N-Ribosylnicotinamide <=> H+ + Nicotinamide + alpha-D-Ribose 1-phosphate  (cytosol)
   Genes: ERR2221197.contigs.RAST.CDS.2558 or ERR2221197.contigs.RAST.CDS.567 or ERR2221197.contigs.RAST.CDS.2126

15. nicotinamidase, EC 3.5.1.19
   H2O + Nicotinamide => Nicotinate + Ammonium  (cytosol)
   Genes: ERR2221197.contigs.RAST.CDS.2224

Genes: ERR2221197.contigs.RAST.CDS.1917, ERR2221197.contigs.RAST.CDS.1228, ERR2221197.contigs.RAST.CDS.2607, ERR2221197.contigs.RAST.CDS.590, ERR2221197.contigs.RAST.CDS.2224, ERR2221197.contigs.RAST.CDS.2440, ERR2221197.contigs.RAST.CDS.1918, ERR2221197.contigs.RAST.CDS.2558, ERR2221197.contigs.RAST.CDS.567, ERR2221197.contigs.RAST.CDS.2126, ERR2221197.contigs.RAST.CDS.1916